Histidine metabolism - Haloplanus aerogenes
KEGG pathway haer00340
Organism: Haloplanus aerogenes (Prokaryotes > Archaea > Methanobacteriota > Haloplanus)
Derived from the reference map by orthology, which does not show that the pathway is active here.
Class: Metabolism > Amino acid metabolism

Histidine biosynthesis, PRPP => histidine (module M00026, partly present):
1) 5-Phospho-alpha-D-ribose 1-diphosphate <=> 1-(5-Phospho-D-ribosyl)-ATP. 1-(5-Phospho-D-ribosyl)-ATP + Diphosphate <=> ATP + 5-Phospho-alpha-D-ribose 1-diphosphate (R01071, EC 2.4.2.17). Catalysed by ATP phosphoribosyltransferase: DU502_17240.
2) 1-(5-Phospho-D-ribosyl)-ATP => Phosphoribosyl-AMP. 1-(5-Phospho-D-ribosyl)-ATP + H2O <=> Phosphoribosyl-AMP + Diphosphate (R04035, EC 3.6.1.31). Catalysed by phosphoribosyl-ATP pyrophosphohydrolase: hisE (DU502_03200).
3) Phosphoribosyl-AMP => 5-(5-Phospho-D-ribosylaminoformimino)-1-(5-phosphoribosyl)-imidazole-4-carboxamide. Phosphoribosyl-AMP + H2O <=> 5-(5-Phospho-D-ribosylaminoformimino)-1-(5-phosphoribosyl)-imidazole-4-carboxamide (R04037, EC 3.5.4.19). Catalysed by phosphoribosyl-AMP cyclohydrolase: hisI (DU502_00260).
4) 5-(5-Phospho-D-ribosylaminoformimino)-1-(5-phosphoribosyl)-imidazole-4-carboxamide <=> N-(5'-Phospho-D-1'-ribulosylformimino)-5-amino-1-(5''-phospho-D-ribosyl)-4-imidazolecarboxamide (R04640, EC 5.3.1.16). Catalysed by phosphoribosylformimino-5-aminoimidazole carboxamide ribotide isomerase: DU502_00245.
5) N-(5'-Phospho-D-1'-ribulosylformimino)-5-amino-1-(5''-phospho-D-ribosyl)-4-imidazolecarboxamide => D-erythro-1-(Imidazol-4-yl)glycerol 3-phosphate. N-(5'-Phospho-D-1'-ribulosylformimino)-5-amino-1-(5''-phospho-D-ribosyl)-4-imidazolecarboxamide + L-Glutamine <=> D-erythro-1-(Imidazol-4-yl)glycerol 3-phosphate + 1-(5'-Phosphoribosyl)-5-amino-4-imidazolecarboxamide + L-Glutamate (R04558, EC 4.3.2.10). Catalysed by imidazole glycerol-phosphate synthase subunit HisF: hisF (DU502_09370); imidazole glycerol-phosphate synthase subunit HisH: hisH (DU502_04455).
6) D-erythro-1-(Imidazol-4-yl)glycerol 3-phosphate => 3-(Imidazol-4-yl)-2-oxopropyl phosphate. D-erythro-1-(Imidazol-4-yl)glycerol 3-phosphate <=> 3-(Imidazol-4-yl)-2-oxopropyl phosphate + H2O (R03457, EC 4.2.1.19). Catalysed by imidazoleglycerol-phosphate dehydratase: hisB (DU502_00240).
7) 3-(Imidazol-4-yl)-2-oxopropyl phosphate <=> L-Histidinol phosphate. L-Histidinol phosphate + 2-Oxoglutarate <=> 3-(Imidazol-4-yl)-2-oxopropyl phosphate + L-Glutamate (R03243, EC 2.6.1.9). Catalysed by histidinol-phosphate aminotransferase: DU502_06345.
8) L-Histidinol phosphate => L-Histidinol. Reaction R03013. No gene is listed for this step.
9) L-Histidinol => L-Histidinal. L-Histidinol + NAD+ <=> L-Histidinal + NADH + H+ (R03012, EC 1.1.1.23). Catalysed by histidinol dehydrogenase: hisD (DU502_07115).
10) L-Histidinal => L-Histidine. L-Histidinal + H2O + NAD+ <=> L-Histidine + NADH + H+ (R01163, EC 1.1.1.23). Catalysed by histidinol dehydrogenase: hisD.

Further reactions:
- Imidazole-4-acetaldehyde => Imidazole-4-acetate. Imidazole-4-acetaldehyde + NAD+ + H2O <=> Imidazole-4-acetate + NADH + H+ (R04065, EC 1.2.1.3). Catalysed by aldehyde dehydrogenase (NAD+): DU502_06730.
